One subsystem of phaeogem Chordaria linearis, a genome-scale metabolic model of Chordaria linearis: 5 reactions and 15 genes.

1. 2.4.1.101-RXN
   UDP-N-acetyl-α-D-glucosamine + Man5(GlcNAc)2-[protein] (isomer 5A1,2) -> H+ + Man5(GlcNAc)3-[protein] + UDP  (cytosol)
   Genes: (C_linearis_contig21_5412_1) or (C_linearis_contig98_17143_1)

2. GnTIV
   UDP-N-acetyl-α-D-glucosamine + Man3(GlcNAc)4-[protein] -> a {β-D-GlcNAc-(1→2)-[β-D-GlcNAc-(1→4)]-α-D-Man-(1→3)-[β-D-GlcNAc-(1→2)-α-D-Man-(1→6)]-β-D-Man-(1→4)-β-D-GlcNAc-(1→4)-β-D-GlcNAc}-N-Asn-[protein] + UDP + H+  (cytosol)
   Genes: (C_linearis_contig21_5523_1) or (C_linearis_contig7_14478_1) or (C_linearis_contig36_9169_1)

3. GnTV
   UDP-N-acetyl-α-D-glucosamine + a {β-D-GlcNAc-(1→2)-[β-D-GlcNAc-(1→4)]-α-D-Man-(1→3)-[β-D-GlcNAc-(1→2)-α-D-Man-(1→6)]-β-D-Man-(1→4)-β-D-GlcNAc-(1→4)-β-D-GlcNAc}-N-Asn-[protein] -> a {β-D-GlcNAc-(1→2)-[β-D-GlcNAc-(1→4)]-α-D-Man-(1→3)-[β-D-GlcNAc-(1→2)-[β-D-GlcNAc-(1→6)]-α-D-Man-(1→6)]-β-D-Man-(1→4)-β-D-GlcNAc-(1→4)-β-D-GlcNAc}-N-Asn-[protein] + H+ + UDP  (cytosol)
   Genes: C_linearis_contig118_1762_1

4. RXN-19001
   4 UDP-α-D-galactose + a {β-D-GlcNAc-(1→2)-[β-D-GlcNAc-(1→4)]-α-D-Man-(1→3)-[β-D-GlcNAc-(1→2)-[β-D-GlcNAc-(1→6)]-α-D-Man-(1→6)]-β-D-Man-(1→4)-β-D-GlcNAc-(1→4)-β-D-GlcNAc}-N-Asn-[protein] -> a {β-D-Gal-(1→4)-β-D-GlcNAc-(1→2)-[β-D-Gal-(1→4)-β-D-GlcNAc-(1→4)]-α-D-Man-(1→3)-[β-D-Gal-(1→4)-β-D-GlcNAc-(1→2)-[β-D-Gal-(1→4)-β-D-GlcNAc-(1→6)]-α-D-Man-(1→6)]-β-D-Man-(1→4)-β-D-GlcNAc-(1→4)-β-D-GlcNAc}-N-Asn-[protein] + 4 UDP + 4 H+  (cytosol)
   Genes: (C_linearis_contig15_3188_1) or (C_linearis_contig54_12332_1)

5. FucT
   GDP-β-L-fucose + Man3(GlcNAc)4-[protein] -> an N4-{β-D-GlcNAc-(1→2)-α-D-Man-(1→3)-[β-D-GlcNAc-(1→2)-α-D-Man-(1→6)]-β-D-Man-(1→4)-β-D-GlcNAc-(1→4)-[α-L-Fuc-(1→6)]-β-D-GlcNAc}-N-Asn-[protein] + GDP + H+  (cytosol)
   Genes: (C_linearis_contig60_13273_1) or (C_linearis_contig65_13765_1) or (C_linearis_contig115_1641_1) or (C_linearis_contig15_3299_1 and C_linearis_contig15_3311_1 and C_linearis_contig15_3318_1) or (C_linearis_contig65_13765_1 and C_linearis_contig15_3299_1 and C_linearis_contig15_3311_1 and C_linearis_contig60_13273_1 and C_linearis_contig15_3318_1) or (C_linearis_contig15_3299_1 and C_linearis_contig15_3318_1) or (C_linearis_contig7_14418_1) or (C_linearis_contig15_3311_1)

Subsystem: complex N-linked glycan biosynthesis (vertebrates)